Pathway: Cysteine and methionine metabolism - Echinicola soli
KEGG pathway echi00270
Organism: Echinicola soli (Prokaryotes > Bacteria > Bacteroidota > Echinicola)
Projected from a reference pathway through KEGG orthologs, so not all of it need apply to this organism.
Only part of this genome's gene assignments is listed here.
Class: Metabolism > Amino acid metabolism

Cysteine biosynthesis, homocysteine + serine => cysteine (module M00338, complete in this genome):
(1) L-Serine + L-Homocysteine => L-Cystathionine. L-Serine + L-Homocysteine <=> L-Cystathionine + H2O (R01290, EC 4.2.1.22). Catalysed by cystathionine beta-synthase: FKX85_21240.
(2) L-Cystathionine <=> L-Cysteine. L-Cystathionine + H2O <=> L-Cysteine + Ammonia + 2-Oxobutanoate (R01001, EC 4.4.1.1). Catalysed by cystathionine gamma-lyase: FKX85_09890.

Methionine biosynthesis, aspartate => homoserine => methionine (module M00017, partly present):
(1) L-Aspartate => 4-Phospho-L-aspartate. ATP + L-Aspartate <=> ADP + 4-Phospho-L-aspartate (R00480, EC 2.7.2.4). Catalysed by aspartate kinase: FKX85_04295, FKX85_08910; bifunctional aspartokinase / homoserine dehydrogenase 1: thrA (FKX85_09520).
(2) 4-Phospho-L-aspartate => L-Aspartate 4-semialdehyde. L-Aspartate 4-semialdehyde + Orthophosphate + NADP+ <=> 4-Phospho-L-aspartate + NADPH + H+ (R02291, EC 1.2.1.11). Catalysed by aspartate-semialdehyde dehydrogenase: FKX85_03205.
(3) L-Aspartate 4-semialdehyde <=> L-Homoserine. L-Homoserine + NAD+ <=> L-Aspartate 4-semialdehyde + NADH + H+ (R01773, EC 1.1.1.3). Catalysed by homoserine dehydrogenase: FKX85_17145; bifunctional aspartokinase / homoserine dehydrogenase 1: thrA. Alternatively: L-Homoserine + NADP+ <=> L-Aspartate 4-semialdehyde + NADPH + H+ (R01775, EC 1.1.1.3). Catalysed by homoserine dehydrogenase: FKX85_17145; bifunctional aspartokinase / homoserine dehydrogenase 1: thrA.
(4) L-Homoserine <=> O-Succinyl-L-homoserine. Succinyl-CoA + L-Homoserine <=> CoA + O-Succinyl-L-homoserine (R01777, EC 2.3.1.46). Catalysed by homoserine O-acetyltransferase/O-succinyltransferase: metX (FKX85_17140).
(5) O-Succinyl-L-homoserine => L-Cystathionine. O-Succinyl-L-homoserine + L-Cysteine <=> L-Cystathionine + Succinate (R03260, EC 2.5.1.48). Catalysed by cystathionine gamma-synthase: FKX85_08405.
(6) From the product of step 3: L-Homoserine => O-Phospho-L-homoserine. ATP + L-Homoserine <=> ADP + O-Phospho-L-homoserine (R01771, EC 2.7.1.39). Catalysed by homoserine kinase: FKX85_09525.
(7) O-Phospho-L-homoserine => L-Cystathionine. Reaction R13363.
(8) L-Cystathionine => L-Homocysteine. Reaction R01286.
(9) L-Homocysteine => L-Methionine. 5-Methyltetrahydrofolate + L-Homocysteine <=> Tetrahydrofolate + L-Methionine (R00946, EC 2.1.1.13). Catalysed by 5-methyltetrahydrofolate--homocysteine methyltransferase: FKX85_15170, metH (FKX85_15175). Alternatively: 5-Methyltetrahydropteroyltri-L-glutamate + L-Homocysteine <=> Tetrahydropteroyltri-L-glutamate + L-Methionine (R04405, EC 2.1.1.14). Catalysed by 5-methyltetrahydropteroyltriglutamate--homocysteine methyltransferase: metE (FKX85_12280).

Methionine degradation (module M00035, partly present):
(1) L-Methionine => S-Adenosyl-L-methionine. Orthophosphate + Diphosphate + S-Adenosyl-L-methionine <=> ATP + L-Methionine + H2O (R00177, EC 2.5.1.6). Catalysed by S-adenosylmethionine synthetase: FKX85_03120.
(2) S-Adenosyl-L-methionine => S-Adenosyl-L-homocysteine. Reaction R04858.
(3) S-Adenosyl-L-homocysteine => L-Homocysteine. S-Adenosyl-L-homocysteine + H2O <=> Adenosine + L-Homocysteine (R00192, EC 3.13.2.1). Catalysed by adenosylhomocysteinase: FKX85_11575.
(4) L-Serine + L-Homocysteine => L-Cystathionine. Reaction R01290 (FKX85_21240), as in step 1 of module M00338.

Further reactions:
  L-Serine <=> O-Acetyl-L-serine. L-Serine + Acetyl-CoA <=> O-Acetyl-L-serine + CoA (R00586, EC 2.3.1.30). Catalysed by serine O-acetyltransferase: FKX85_01075, FKX85_09725, FKX85_14010.
  Methanethiol => L-Methionine. O-Acetyl-L-homoserine + Methanethiol <=> L-Methionine + Acetate (R00651, EC 2.5.1.49). Catalysed by O-acetylhomoserine (thiol)-lyase: FKX85_16405.
  L-Homoserine => O-Acetyl-L-homoserine. Acetyl-CoA + L-Homoserine <=> CoA + O-Acetyl-L-homoserine (R01776, EC 2.3.1.31). Catalysed by homoserine O-acetyltransferase/O-succinyltransferase: metX.
  O-Acetyl-L-homoserine => L-Homocysteine. O-Acetyl-L-homoserine + Hydrogen sulfide <=> L-Homocysteine + Acetate (R01287, EC 2.5.1.49). Catalysed by O-acetylhomoserine (thiol)-lyase: FKX85_16405.
  O-Acetyl-L-homoserine => L-Homocysteine. O-Acetyl-L-homoserine + Thiosulfate + Thioredoxin + H+ <=> L-Homocysteine + Sulfite + Thioredoxin disulfide + Acetate (R02026). Catalysed by cystathionine gamma-synthase: FKX85_08405; O-acetylhomoserine (thiol)-lyase: FKX85_16405.
  O-Acetyl-L-homoserine => L-Cystathionine. O-Acetyl-L-homoserine + L-Cysteine <=> L-Cystathionine + Acetate (R03217, EC 2.5.1.48). Catalysed by cystathionine gamma-synthase: FKX85_08405.
  O-Succinyl-L-homoserine => 2-Oxobutanoate. O-Succinyl-L-homoserine + H2O <=> 2-Oxobutanoate + Succinate + Ammonia (R00999, EC 2.5.1.48). Catalysed by cystathionine gamma-synthase: FKX85_08405.
  2-Oxobutanoate <=> (S)-2-Aminobutanoate. (S)-2-Aminobutanoate + 2-Oxoglutarate <=> 2-Oxobutanoate + L-Glutamate (R10991, EC 2.6.1.42). Catalysed by branched-chain amino acid aminotransferase: FKX85_00045, FKX85_07765, FKX85_10470.
  O-Succinyl-L-homoserine => L-Homocysteine. O-Succinyl-L-homoserine + Hydrogen sulfide <=> L-Homocysteine + Succinate (R01288, EC 2.5.1.48, 2.5.1.-). Catalysed by cystathionine gamma-synthase: FKX85_08405; O-succinylhomoserine sulfhydrylase: FKX85_10770.
  L-Cysteine <=> Pyruvate. L-Cysteine + H2O <=> Hydrogen sulfide + Pyruvate + Ammonia (R00782, EC 4.4.1.1). Catalysed by cystathionine gamma-lyase: FKX85_09890.
  3-Sulfino-L-alanine => 3-Sulfinylpyruvate. 3-Sulfino-L-alanine + 2-Oxoglutarate <=> 3-Sulfinylpyruvate + L-Glutamate (R02619, EC 2.6.1.1). Catalysed by aspartate aminotransferase: FKX85_03030.
  L-Cysteine <=> Mercaptopyruvate. L-Cysteine + 2-Oxoglutarate <=> Mercaptopyruvate + Glutamate (R00896, EC 2.6.1.1). Catalysed by aspartate aminotransferase: FKX85_03030.
  L-Cysteate <=> 3-Sulfopyruvate. L-Cysteate + 2-Oxoglutarate <=> 3-Sulfopyruvate + L-Glutamate (R02433, EC 2.6.1.1). Catalysed by aspartate aminotransferase: FKX85_03030.
  L-Cystine => Thiocysteine. L-Cystine + H2O <=> Pyruvate + Ammonia + Thiocysteine (R02408, EC 4.4.1.1). Catalysed by cystathionine gamma-lyase: FKX85_09890.
  L-Serine => Dehydroalanine. L-Serine <=> Dehydroalanine + H2O (R00590, EC 4.3.1.17). Catalysed by L-serine dehydratase: sdaAA (FKX85_02655), sdaAB (FKX85_13440).
  O-Phospho-L-serine <=> 3-Phosphonooxypyruvate. O-Phospho-L-serine + 2-Oxoglutarate <=> 3-Phosphonooxypyruvate + L-Glutamate (R04173, EC 2.6.1.52). Catalysed by phosphoserine aminotransferase: FKX85_08830.
  3-Phosphonooxypyruvate <=> 3-Phospho-D-glycerate. 3-Phospho-D-glycerate + NAD+ <=> 3-Phosphonooxypyruvate + NADH + H+ (R01513, EC 1.1.1.95). Catalysed by D-3-phosphoglycerate dehydrogenase / 2-oxoglutarate reductase: FKX85_00895, serA (FKX85_13175).
  O-Acetyl-L-serine => S-Sulfo-L-cysteine. O-Acetyl-L-serine + Thiosulfate <=> S-Sulfo-L-cysteine + Acetate (R03132, EC 2.5.1.144). Catalysed by S-sulfo-L-cysteine synthase (O-acetyl-L-serine-dependent): cysM (FKX85_01070).
  L-Methionine S-oxide => L-Methionine. L-Methionine + Thioredoxin disulfide + H2O <=> L-Methionine S-oxide + Thioredoxin (R02025, EC 1.8.4.14). Catalysed by L-methionine (R)-S-oxide reductase: FKX85_06270.
  (2R)-3-Sulfolactate <=> 3-Sulfopyruvate. (2R)-3-Sulfolactate + NAD+ <=> 3-Sulfopyruvate + NADH + H+ (R07136, EC 1.1.1.37). Catalysed by malate dehydrogenase: mdh (FKX85_09870).

Modules complete in this genome:
  Cysteine biosynthesis, homocysteine + serine => cysteine (M00338)
